A KEGG organism pathway
Organism: Luteibacter aegosomaticola (Prokaryotes > Bacteria > other Gammaproteobacteria > Luteibacter)
Derived from the reference map by orthology, which does not show that the pathway is active here.

[Reaction sequence 1 (genes listed for only part of it)]
1. D-Erythrose 4-phosphate <=> 4-Phospho-D-erythronate. Reaction R01825. No gene is listed for this step.
2. 4-Phospho-D-erythronate <=> 2-Oxo-3-hydroxy-4-phosphobutanoate. Reaction R04210. No gene is listed for this step.
3. 2-Oxo-3-hydroxy-4-phosphobutanoate <=> O-Phospho-4-hydroxy-L-threonine. O-Phospho-4-hydroxy-L-threonine + 2-Oxoglutarate <=> 2-Oxo-3-hydroxy-4-phosphobutanoate + L-Glutamate (R05085, EC 2.6.1.52). Catalysed by phosphoserine aminotransferase: serC (L2Y96_07650).
4. O-Phospho-4-hydroxy-L-threonine => 2-Amino-3-oxo-4-phosphonooxybutyrate. O-Phospho-4-hydroxy-L-threonine + NAD+ <=> 2-Amino-3-oxo-4-phosphonooxybutyrate + NADH + H+ (R05681, EC 1.1.1.262). Catalysed by 4-hydroxythreonine-4-phosphate dehydrogenase: pdxA (L2Y96_18590).
5. 2-Amino-3-oxo-4-phosphonooxybutyrate => 3-Amino-2-oxopropyl phosphate. 2-Amino-3-oxo-4-phosphonooxybutyrate <=> 3-Amino-2-oxopropyl phosphate + CO2 (R07406, EC 1.1.1.262). Catalysed by 4-hydroxythreonine-4-phosphate dehydrogenase: pdxA.
6. 3-Amino-2-oxopropyl phosphate => Pyridoxine phosphate. 3-Amino-2-oxopropyl phosphate + 1-Deoxy-D-xylulose 5-phosphate <=> Pyridoxine phosphate + Orthophosphate + 2 H2O (R05838, EC 2.6.99.2). Catalysed by pyridoxine 5-phosphate synthase: L2Y96_00050.
7. Pyridoxine phosphate => Pyridoxal phosphate. Pyridoxine phosphate + Oxygen <=> Hydrogen peroxide + Pyridoxal phosphate (R00278, EC 1.4.3.5). Catalysed by pyridoxamine 5'-phosphate oxidase: pdxH (L2Y96_06490).

[Further reactions]
  O-Phospho-4-hydroxy-L-threonine => 4-Hydroxy-L-threonine. O-Phospho-4-hydroxy-L-threonine + H2O <=> 4-Hydroxy-L-threonine + Orthophosphate (R05086, EC 4.2.3.1). Catalysed by threonine synthase: thrC (L2Y96_21260).
  Pyridoxine <=> Pyridoxal. Pyridoxine + NADP+ <=> Pyridoxal + NADPH + H+ (R01708, EC 1.1.1.65). Catalysed by pyridoxine 4-dehydrogenase: L2Y96_10115, L2Y96_18505.
  Pyridoxine <=> Pyridoxal. Pyridoxine + Oxygen <=> Pyridoxal + Hydrogen peroxide (R01711, EC 1.4.3.5). Catalysed by pyridoxamine 5'-phosphate oxidase: pdxH.
  Pyridoxamine phosphate => Pyridoxal phosphate. Pyridoxamine phosphate + H2O + Oxygen <=> Pyridoxal phosphate + Ammonia + Hydrogen peroxide (R00277, EC 1.4.3.5). Catalysed by pyridoxamine 5'-phosphate oxidase: pdxH.
  Pyridoxamine <=> Pyridoxal. Pyridoxamine + H2O + Oxygen <=> Pyridoxal + Ammonia + Hydrogen peroxide (R01710, EC 1.4.3.5). Catalysed by pyridoxamine 5'-phosphate oxidase: pdxH.

Name of this pathway: Vitamin B6 metabolism - Luteibacter aegosomaticola
KEGG pathway laes00750
Class: Metabolism > Metabolism of cofactors and vitamins
